Organism: Homo sapiens
Evidence: text mining, prediction, high-throughput screens or automatic expansion of pathway diagrams; not curated as such by hand

Text-mined or predicted regulation:
- Transcription factors without a cited paper, each regulates transcription of [this gene product]: CTCF, ETS1, FOXA1, GATA3, STAT1, TFAP2C [PAZAR, DoRothEA confidence D]; E2F1, E2F6, MAX, MYC [ENCODE-proximal]; E2F4 [ENCODE-proximal, HOCOMOCO, JASPAR, PAZAR, DoRothEA confidence C]; THAP11 [HOCOMOCO, ReMap, DoRothEA confidence C]; ZFX [ReMap, DoRothEA confidence D]

Target: ATL3
Identifier: Q6DD88
Protein name: Atlastin-3